RNA processing > RNA 3'-end processing > mRNA polyadenylation > Cleavage and Polyadenylation Specificity Factor (CPSF) complex > nuclease component CPSF73-II
Citrus clementina, MapMan bin assignment (PLAZA 5.0)

Identifier: 16.3.1.2.4
Parent bin: RNA processing > RNA 3'-end processing > mRNA polyadenylation > Cleavage and Polyadenylation Specificity Factor (CPSF) complex

Genes assigned to this bin (1):
- LOC18052913 (cleavage and polyadenylation specificity factor subunit 3-II)
